# gene04797-v1.0-hybrid targets

Organism: Fragaria vesca
Source: PlantRegMap
Method: promoter scan with the factor's binding motif, no further support

Genes with the motif in their promoter (504):
gene00197-v1.0-hybrid, gene00582-v1.0-hybrid, gene00620-v1.0-hybrid, gene00691-v1.0-hybrid, gene00860-v1.0-hybrid, gene00885-v1.0-hybrid, gene00902-v1.0-hybrid, gene00905-v1.0-hybrid, gene00946-v1.0-hybrid, gene01063-v1.0-hybrid, gene01245-v1.0-hybrid, gene01248-v1.0-hybrid, gene01249-v1.0-hybrid, gene01325-v1.0-hybrid, gene01379-v1.0-hybrid, gene01526-v1.0-hybrid, gene01578-v1.0-hybrid, gene01583-v1.0-hybrid, gene01593-v1.0-hybrid, gene01730-v1.0-hybrid, gene01735-v1.0-hybrid, gene01776-v1.0-hybrid, gene01848-v1.0-hybrid, gene01890-v1.0-hybrid, gene01951-v1.0-hybrid,
gene01981-v1.0-hybrid, gene02017-v1.0-hybrid, gene02478-v1.0-hybrid, gene02564-v1.0-hybrid, gene03074-v1.0-hybrid, gene03087-v1.0-hybrid, gene03145-v1.0-hybrid, gene03185-v1.0-hybrid, gene03217-v1.0-hybrid, gene03238-v1.0-hybrid, gene03275-v1.0-hybrid, gene03311-v1.0-hybrid, gene03324-v1.0-hybrid, gene03334-v1.0-hybrid, gene03492-v1.0-hybrid, gene03524-v1.0-hybrid, gene03551-v1.0-hybrid, gene03633-v1.0-hybrid, gene03696-v1.0-hybrid, gene03698-v1.0-hybrid, gene03734-v1.0-hybrid, gene03914-v1.0-hybrid, gene03937-v1.0-hybrid, gene04169-v1.0-hybrid, gene04174-v1.0-hybrid,
gene04179-v1.0-hybrid, gene04182-v1.0-hybrid, gene04332-v1.0-hybrid, gene04379-v1.0-hybrid, gene04423-v1.0-hybrid, gene04440-v1.0-hybrid, gene04443-v1.0-hybrid, gene05010-v1.0-hybrid, gene05015-v1.0-hybrid, gene05128-v1.0-hybrid, gene05142-v1.0-hybrid, gene05156-v1.0-hybrid, gene05330-v1.0-hybrid, gene05424-v1.0-hybrid, gene05675-v1.0-hybrid, gene05685-v1.0-hybrid, gene05752-v1.0-hybrid, gene05767-v1.0-hybrid, gene05797-v1.0-hybrid, gene05798-v1.0-hybrid, gene05898-v1.0-hybrid, gene05917-v1.0-hybrid, gene05932-v1.0-hybrid, gene05933-v1.0-hybrid, gene05948-v1.0-hybrid,
gene05949-v1.0-hybrid, gene05988-v1.0-hybrid, gene06015-v1.0-hybrid, gene06027-v1.0-hybrid, gene06604-v1.0-hybrid, gene06636-v1.0-hybrid, gene06810-v1.0-hybrid, gene06813-v1.0-hybrid, gene07349-v1.0-hybrid, gene07389-v1.0-hybrid, gene07451-v1.0-hybrid, gene07550-v1.0-hybrid, gene07595-v1.0-hybrid, gene07810-v1.0-hybrid, gene07889-v1.0-hybrid, gene08002-v1.0-hybrid, gene08056-v1.0-hybrid, gene08086-v1.0-hybrid, gene08095-v1.0-hybrid, gene08132-v1.0-hybrid, gene08185-v1.0-hybrid, gene08252-v1.0-hybrid, gene08292-v1.0-hybrid, gene08420-v1.0-hybrid, gene08501-v1.0-hybrid,
gene08502-v1.0-hybrid, gene08603-v1.0-hybrid, gene08615-v1.0-hybrid, gene08690-v1.0-hybrid, gene08734-v1.0-hybrid, gene08828-v1.0-hybrid, gene08858-v1.0-hybrid, gene08869-v1.0-hybrid, gene08892-v1.0-hybrid, gene08994-v1.0-hybrid, gene09117-v1.0-hybrid, gene09244-v1.0-hybrid, gene09304-v1.0-hybrid, gene09397-v1.0-hybrid, gene09514-v1.0-hybrid, gene09518-v1.0-hybrid, gene09519-v1.0-hybrid, gene09520-v1.0-hybrid, gene09791-v1.0-hybrid, gene09803-v1.0-hybrid, gene09912-v1.0-hybrid, gene09923-v1.0-hybrid, gene10151-v1.0-hybrid, gene10152-v1.0-hybrid, gene10168-v1.0-hybrid,
gene10216-v1.0-hybrid, gene10232-v1.0-hybrid, gene10272-v1.0-hybrid, gene10320-v1.0-hybrid, gene10362-v1.0-hybrid, gene10378-v1.0-hybrid, gene10457-v1.0-hybrid, gene10496-v1.0-hybrid, gene10527-v1.0-hybrid, gene10540-v1.0-hybrid, gene10578-v1.0-hybrid, gene10597-v1.0-hybrid, gene10654-v1.0-hybrid, gene10874-v1.0-hybrid, gene10912-v1.0-hybrid, gene10986-v1.0-hybrid, gene11038-v1.0-hybrid, gene11140-v1.0-hybrid, gene11232-v1.0-hybrid, gene11271-v1.0-hybrid, gene11276-v1.0-hybrid, gene11321-v1.0-hybrid, gene11355-v1.0-hybrid, gene11399-v1.0-hybrid, gene11521-v1.0-hybrid,
gene11574-v1.0-hybrid, gene11666-v1.0-hybrid, gene11709-v1.0-hybrid, gene11816-v1.0-hybrid, gene11916-v1.0-hybrid, gene11955-v1.0-hybrid, gene11972-v1.0-hybrid, gene12036-v1.0-hybrid, gene12042-v1.0-hybrid, gene12098-v1.0-hybrid, gene12120-v1.0-hybrid, gene12143-v1.0-hybrid, gene12446-v1.0-hybrid, gene12564-v1.0-hybrid, gene12595-v1.0-hybrid, gene12602-v1.0-hybrid, gene12609-v1.0-hybrid, gene12615-v1.0-hybrid, gene12734-v1.0-hybrid, gene12820-v1.0-hybrid, gene12841-v1.0-hybrid, gene12852-v1.0-hybrid, gene12856-v1.0-hybrid, gene13011-v1.0-hybrid, gene13368-v1.0-hybrid,
gene13534-v1.0-hybrid, gene13602-v1.0-hybrid, gene13652-v1.0-hybrid, gene13722-v1.0-hybrid, gene13741-v1.0-hybrid, gene13816-v1.0-hybrid, gene13882-v1.0-hybrid, gene14075-v1.0-hybrid, gene14086-v1.0-hybrid, gene14130-v1.0-hybrid, gene14181-v1.0-hybrid, gene14207-v1.0-hybrid, gene14251-v1.0-hybrid, gene14337-v1.0-hybrid, gene14338-v1.0-hybrid, gene14376-v1.0-hybrid, gene14468-v1.0-hybrid, gene14491-v1.0-hybrid, gene14599-v1.0-hybrid, gene14659-v1.0-hybrid, gene14864-v1.0-hybrid, gene14947-v1.0-hybrid, gene15025-v1.0-hybrid, gene15222-v1.0-hybrid, gene15287-v1.0-hybrid,
gene15302-v1.0-hybrid, gene15311-v1.0-hybrid, gene15322-v1.0-hybrid, gene15324-v1.0-hybrid, gene15342-v1.0-hybrid, gene15343-v1.0-hybrid, gene15350-v1.0-hybrid, gene15412-v1.0-hybrid, gene15449-v1.0-hybrid, gene15470-v1.0-hybrid, gene15506-v1.0-hybrid, gene15599-v1.0-hybrid, gene15745-v1.0-hybrid, gene15788-v1.0-hybrid, gene15925-v1.0-hybrid, gene16106-v1.0-hybrid, gene16267-v1.0-hybrid, gene16333-v1.0-hybrid, gene16384-v1.0-hybrid, gene16510-v1.0-hybrid, gene16560-v1.0-hybrid, gene16592-v1.0-hybrid, gene16742-v1.0-hybrid, gene16751-v1.0-hybrid, gene16828-v1.0-hybrid,
gene16956-v1.0-hybrid, gene16963-v1.0-hybrid, gene16982-v1.0-hybrid, gene17032-v1.0-hybrid, gene17057-v1.0-hybrid, gene17065-v1.0-hybrid, gene17151-v1.0-hybrid, gene17156-v1.0-hybrid, gene17208-v1.0-hybrid, gene17210-v1.0-hybrid, gene17220-v1.0-hybrid, gene17350-v1.0-hybrid, gene17454-v1.0-hybrid, gene17604-v1.0-hybrid, gene17799-v1.0-hybrid, gene17879-v1.0-hybrid, gene17958-v1.0-hybrid, gene17975-v1.0-hybrid, gene17978-v1.0-hybrid, gene17984-v1.0-hybrid, gene17985-v1.0-hybrid, gene17998-v1.0-hybrid, gene18060-v1.0-hybrid, gene18142-v1.0-hybrid, gene18172-v1.0-hybrid,
gene18239-v1.0-hybrid, gene18316-v1.0-hybrid, gene18332-v1.0-hybrid, gene18339-v1.0-hybrid, gene18345-v1.0-hybrid, gene18465-v1.0-hybrid, gene18587-v1.0-hybrid, gene18588-v1.0-hybrid, gene18747-v1.0-hybrid, gene18776-v1.0-hybrid, gene18912-v1.0-hybrid, gene18928-v1.0-hybrid, gene18941-v1.0-hybrid, gene18959-v1.0-hybrid, gene18994-v1.0-hybrid, gene19164-v1.0-hybrid, gene19216-v1.0-hybrid, gene19236-v1.0-hybrid, gene19310-v1.0-hybrid, gene19506-v1.0-hybrid, gene19539-v1.0-hybrid, gene19540-v1.0-hybrid, gene19778-v1.0-hybrid, gene19780-v1.0-hybrid, gene20113-v1.0-hybrid,
gene20160-v1.0-hybrid, gene20198-v1.0-hybrid, gene20288-v1.0-hybrid, gene20325-v1.0-hybrid, gene20374-v1.0-hybrid, gene20420-v1.0-hybrid, gene20481-v1.0-hybrid, gene20507-v1.0-hybrid, gene20715-v1.0-hybrid, gene20899-v1.0-hybrid, gene20902-v1.0-hybrid, gene20903-v1.0-hybrid, gene20968-v1.0-hybrid, gene20971-v1.0-hybrid, gene21007-v1.0-hybrid, gene21084-v1.0-hybrid, gene21282-v1.0-hybrid, gene21319-v1.0-hybrid, gene21327-v1.0-hybrid, gene21353-v1.0-hybrid, gene21438-v1.0-hybrid, gene21453-v1.0-hybrid, gene21574-v1.0-hybrid, gene21689-v1.0-hybrid, gene21690-v1.0-hybrid,
gene21720-v1.0-hybrid, gene21930-v1.0-hybrid, gene22212-v1.0-hybrid, gene22223-v1.0-hybrid, gene22295-v1.0-hybrid, gene22319-v1.0-hybrid, gene22370-v1.0-hybrid, gene22371-v1.0-hybrid, gene22387-v1.0-hybrid, gene22427-v1.0-hybrid, gene22588-v1.0-hybrid, gene22704-v1.0-hybrid, gene22922-v1.0-hybrid, gene22974-v1.0-hybrid, gene23002-v1.0-hybrid, gene23013-v1.0-hybrid, gene23030-v1.0-hybrid, gene23136-v1.0-hybrid, gene23168-v1.0-hybrid, gene23173-v1.0-hybrid, gene23192-v1.0-hybrid, gene23285-v1.0-hybrid, gene23321-v1.0-hybrid, gene23855-v1.0-hybrid, gene24035-v1.0-hybrid,
gene24070-v1.0-hybrid, gene24113-v1.0-hybrid, gene24146-v1.0-hybrid, gene24193-v1.0-hybrid, gene24352-v1.0-hybrid, gene24426-v1.0-hybrid, gene24547-v1.0-hybrid, gene24561-v1.0-hybrid, gene24639-v1.0-hybrid, gene24670-v1.0-hybrid, gene24813-v1.0-hybrid, gene24814-v1.0-hybrid, gene24969-v1.0-hybrid, gene25053-v1.0-hybrid, gene25123-v1.0-hybrid, gene25131-v1.0-hybrid, gene25177-v1.0-hybrid, gene25195-v1.0-hybrid, gene25198-v1.0-hybrid, gene25225-v1.0-hybrid, gene25261-v1.0-hybrid, gene25304-v1.0-hybrid, gene25340-v1.0-hybrid, gene25368-v1.0-hybrid, gene25422-v1.0-hybrid,
gene25477-v1.0-hybrid, gene25591-v1.0-hybrid, gene25620-v1.0-hybrid, gene25714-v1.0-hybrid, gene25748-v1.0-hybrid, gene25860-v1.0-hybrid, gene26023-v1.0-hybrid, gene26081-v1.0-hybrid, gene26143-v1.0-hybrid, gene26217-v1.0-hybrid, gene26241-v1.0-hybrid, gene26242-v1.0-hybrid, gene26249-v1.0-hybrid, gene26287-v1.0-hybrid, gene26355-v1.0-hybrid, gene26370-v1.0-hybrid, gene26397-v1.0-hybrid, gene26489-v1.0-hybrid, gene26490-v1.0-hybrid, gene26518-v1.0-hybrid, gene26650-v1.0-hybrid, gene26680-v1.0-hybrid, gene26727-v1.0-hybrid, gene26759-v1.0-hybrid, gene26774-v1.0-hybrid,
gene26803-v1.0-hybrid, gene26901-v1.0-hybrid, gene26918-v1.0-hybrid, gene26997-v1.0-hybrid, gene27036-v1.0-hybrid, gene27068-v1.0-hybrid, gene27080-v1.0-hybrid, gene27134-v1.0-hybrid, gene27267-v1.0-hybrid, gene27286-v1.0-hybrid, gene27372-v1.0-hybrid, gene27445-v1.0-hybrid, gene27450-v1.0-hybrid, gene27502-v1.0-hybrid, gene27521-v1.0-hybrid, gene27543-v1.0-hybrid, gene27558-v1.0-hybrid, gene27578-v1.0-hybrid, gene27621-v1.0-hybrid, gene27675-v1.0-hybrid, gene27688-v1.0-hybrid, gene27691-v1.0-hybrid, gene27820-v1.0-hybrid, gene27944-v1.0-hybrid, gene27945-v1.0-hybrid,
gene27954-v1.0-hybrid, gene28076-v1.0-hybrid, gene28089-v1.0-hybrid, gene28090-v1.0-hybrid, gene28235-v1.0-hybrid, gene28300-v1.0-hybrid, gene28336-v1.0-hybrid, gene28441-v1.0-hybrid, gene28453-v1.0-hybrid, gene28509-v1.0-hybrid, gene28510-v1.0-hybrid, gene28608-v1.0-hybrid, gene28619-v1.0-hybrid, gene28670-v1.0-hybrid, gene28866-v1.0-hybrid, gene28947-v1.0-hybrid, gene28957-v1.0-hybrid, gene28971-v1.0-hybrid, gene28972-v1.0-hybrid, gene29018-v1.0-hybrid, gene29032-v1.0-hybrid, gene29056-v1.0-hybrid, gene29069-v1.0-hybrid, gene29095-v1.0-hybrid, gene29134-v1.0-hybrid,
gene29149-v1.0-hybrid, gene29205-v1.0-hybrid, gene29212-v1.0-hybrid, gene29234-v1.0-hybrid, gene29305-v1.0-hybrid, gene29338-v1.0-hybrid, gene29341-v1.0-hybrid, gene29529-v1.0-hybrid, gene29589-v1.0-hybrid, gene29696-v1.0-hybrid, gene29802-v1.0-hybrid, gene29832-v1.0-hybrid, gene29856-v1.0-hybrid, gene29871-v1.0-hybrid, gene29874-v1.0-hybrid, gene29888-v1.0-hybrid, gene29898-v1.0-hybrid, gene29903-v1.0-hybrid, gene29959-v1.0-hybrid, gene30067-v1.0-hybrid, gene30113-v1.0-hybrid, gene30137-v1.0-hybrid, gene30204-v1.0-hybrid, gene30242-v1.0-hybrid, gene30277-v1.0-hybrid,
gene30318-v1.0-hybrid, gene30345-v1.0-hybrid, gene30346-v1.0-hybrid, gene30398-v1.0-hybrid, gene30425-v1.0-hybrid, gene30496-v1.0-hybrid, gene30566-v1.0-hybrid, gene30586-v1.0-hybrid, gene30714-v1.0-hybrid, gene30755-v1.0-hybrid, gene30756-v1.0-hybrid, gene30887-v1.0-hybrid, gene31265-v1.0-hybrid, gene31377-v1.0-hybrid, gene31573-v1.0-hybrid, gene31574-v1.0-hybrid, gene31671-v1.0-hybrid, gene31672-v1.0-hybrid, gene31693-v1.0-hybrid, gene31703-v1.0-hybrid, gene31726-v1.0-hybrid, gene31740-v1.0-hybrid, gene31744-v1.0-hybrid, gene31770-v1.0-hybrid, gene31918-v1.0-hybrid,
gene31925-v1.0-hybrid, gene31963-v1.0-hybrid, gene31994-v1.0-hybrid, gene32080-v1.0-hybrid, gene32118-v1.0-hybrid, gene32135-v1.0-hybrid, gene32220-v1.0-hybrid, gene32259-v1.0-hybrid, gene32323-v1.0-hybrid, gene32335-v1.0-hybrid, gene32428-v1.0-hybrid, gene32513-v1.0-hybrid, gene32567-v1.0-hybrid, gene32697-v1.0-hybrid, gene33880-v1.0-hybrid, gene33913-v1.0-hybrid, gene33926-v1.0-hybrid, gene34046-v1.0-hybrid, gene34149-v1.0-hybrid, gene34205-v1.0-hybrid, gene34321-v1.0-hybrid, gene34428-v1.0-hybrid, gene34501-v1.0-hybrid, gene34760-v1.0-hybrid, gene34792-v1.0-hybrid,
gene34804-v1.0-hybrid, gene34841-v1.0-hybrid, gene35169-v1.0-hybrid, gene35177-v1.0-hybrid
